Carbon fixation in photosynthetic organisms - Nostoc sp. CENA543
KEGG pathway noe00710
Organism: Nostoc sp. CENA543 (Prokaryotes > Bacteria > Cyanobacteriota > Nostoc)
Derived from the reference map by orthology, which does not show that the pathway is active here.
Class: Metabolism > Energy metabolism

Reductive pentose phosphate cycle (Calvin cycle) (module M00165, complete in this genome):
1. CO2 + D-Ribulose 1,5-bisphosphate => 3-Phospho-D-glycerate. D-Ribulose 1,5-bisphosphate + CO2 + H2O <=> 2 3-Phospho-D-glycerate (R00024, EC 4.1.1.39). Catalysed by ribulose-bisphosphate carboxylase large chain: rbcL (CLI64_22560); ribulose-bisphosphate carboxylase small chain: CLI64_22550.
2. 3-Phospho-D-glycerate => 3-Phospho-D-glyceroyl phosphate. ATP + 3-Phospho-D-glycerate <=> ADP + 3-Phospho-D-glyceroyl phosphate (R01512, EC 2.7.2.3). Catalysed by phosphoglycerate kinase: pgk (CLI64_23855).
3. 3-Phospho-D-glyceroyl phosphate => D-Glyceraldehyde 3-phosphate. D-Glyceraldehyde 3-phosphate + Orthophosphate + NAD+ <=> 3-Phospho-D-glyceroyl phosphate + NADH + H+ (R01061, EC 1.2.1.12, 1.2.1.59). Catalysed by glyceraldehyde 3-phosphate dehydrogenase (phosphorylating): gap (CLI64_28415); glyceraldehyde-3-phosphate dehydrogenase (NAD(P)+) (phosphorylating): gap (CLI64_04785). Alternatively: D-Glyceraldehyde 3-phosphate + Orthophosphate + NADP+ <=> 3-Phospho-D-glyceroyl phosphate + NADPH + H+ (R01063, EC 1.2.1.59). Catalysed by glyceraldehyde-3-phosphate dehydrogenase (NAD(P)+) (phosphorylating): gap.
4. D-Glyceraldehyde 3-phosphate <=> Glycerone phosphate (R01015, EC 5.3.1.1). Catalysed by triosephosphate isomerase (TIM): CLI64_18615.
5. D-Glyceraldehyde 3-phosphate + Glycerone phosphate => D-Fructose 1,6-bisphosphate. D-Fructose 1,6-bisphosphate <=> Glycerone phosphate + D-Glyceraldehyde 3-phosphate (R01068, EC 4.1.2.13). Catalysed by fructose-bisphosphate aldolase, class II: fba (CLI64_28585); fructose-bisphosphate aldolase, class I: CLI64_03645.
6. D-Fructose 1,6-bisphosphate => D-Fructose 6-phosphate. D-Fructose 1,6-bisphosphate + H2O <=> D-Fructose 6-phosphate + Orthophosphate (R00762, EC 3.1.3.11). Catalysed by fructose-1,6-bisphosphatase I: CLI64_18975; fructose-1,6-bisphosphatase II / sedoheptulose-1,7-bisphosphatase: glpX (CLI64_18455).
7. D-Fructose 6-phosphate + D-Glyceraldehyde 3-phosphate <=> D-Erythrose 4-phosphate + D-Xylulose 5-phosphate (R01067, EC 2.2.1.1). Catalysed by transketolase: tkt (CLI64_25915), CLI64_08075.
8. D-Erythrose 4-phosphate + Glycerone phosphate => Sedoheptulose 1,7-bisphosphate. Sedoheptulose 1,7-bisphosphate <=> Glycerone phosphate + D-Erythrose 4-phosphate (R01829, EC 4.1.2.13). Catalysed by fructose-bisphosphate aldolase, class II: fba; fructose-bisphosphate aldolase, class I: CLI64_03645.
9. From the product of step 7: D-Erythrose 4-phosphate + D-Fructose 6-phosphate => Sedoheptulose 7-phosphate + D-Glyceraldehyde 3-phosphate. Sedoheptulose 7-phosphate + D-Glyceraldehyde 3-phosphate <=> D-Erythrose 4-phosphate + D-Fructose 6-phosphate (R08575, EC 2.2.1.2). Catalysed by transaldolase: tal (CLI64_18970), tal (CLI64_28425).
10. From the product of step 8: Sedoheptulose 1,7-bisphosphate => Sedoheptulose 7-phosphate. Sedoheptulose 1,7-bisphosphate + H2O <=> Sedoheptulose 7-phosphate + Orthophosphate (R01845, EC 3.1.3.11, 3.1.3.37). Catalysed by fructose-1,6-bisphosphatase II / sedoheptulose-1,7-bisphosphatase: glpX.
11. Sedoheptulose 7-phosphate + D-Glyceraldehyde 3-phosphate <=> D-Ribose 5-phosphate + D-Xylulose 5-phosphate (R01641, EC 2.2.1.1). Catalysed by transketolase: tkt, CLI64_08075.
12. D-Ribose 5-phosphate <=> D-Ribulose 5-phosphate (R01056, EC 5.3.1.6). Catalysed by ribose 5-phosphate isomerase A: CLI64_02650.
13. From the product of step 11: D-Xylulose 5-phosphate => D-Ribulose 5-phosphate. D-Ribulose 5-phosphate <=> D-Xylulose 5-phosphate (R01529, EC 5.1.3.1). Catalysed by ribulose-phosphate 3-epimerase: CLI64_26855.
14. D-Ribulose 5-phosphate => D-Ribulose 1,5-bisphosphate. ATP + D-Ribulose 5-phosphate <=> ADP + D-Ribulose 1,5-bisphosphate (R01523, EC 2.7.1.19). Catalysed by phosphoribulokinase: CLI64_12340, CLI64_25515.

CAM (Crassulacean acid metabolism), dark (module M00168, complete in this genome):
1. Phosphoenolpyruvate + CO2 => Oxaloacetate. Orthophosphate + Oxaloacetate <=> H2O + Phosphoenolpyruvate + CO2 (R00345, EC 4.1.1.31). Catalysed by phosphoenolpyruvate carboxylase: CLI64_28680.
2. Oxaloacetate => (S)-Malate. (S)-Malate + NAD+ <=> Oxaloacetate + NADH + H+ (R00342, EC 1.1.1.37). Catalysed by malate dehydrogenase: mdh (CLI64_18375).

Modules complete in this genome:
- CAM (Crassulacean acid metabolism), dark (M00168)
- Reductive pentose phosphate cycle (Calvin cycle) (M00165)
